MapMan bin: Cell cycle organisation > DNA replication > initiation > GINS DNA replication fork maintenance complex > component PSF1
Species: Vaccinium macrocarpon
Database: MapMan bin assignment (PLAZA 5.0)
Identifier: 13.2.2.5.1
Parent bin: Cell cycle organisation > DNA replication > initiation > GINS DNA replication fork maintenance complex

Genes assigned to this bin (1):
- vmacro18968
